Organism: Zostera marina
Source: MapMan bin assignment (PLAZA 5.0)

Genes assigned to this bin (1):
- Zosma05g12490

MapMan bin: Chromatin organisation > DNA methylation > RNA-directed DNA methylation (RdDM) pathway > DNA methylation accessory complex (DDR) > component DMS3
Identifier: 12.5.1.14.2
Parent bin: Chromatin organisation > DNA methylation > RNA-directed DNA methylation (RdDM) pathway > DNA methylation accessory complex (DDR)
